ajugose biosynthesis II (galactinol-independent)

Organism: Brassica rapa ssp. Pekinensis
Source: ChinesecabbageCyc enzyme list, placed on PMN pathways by enzyme name (computationally predicted pathway/genome database)

Identifier: PWY-5343
Synonyms: verbascose biosynthesis II (galactinol-independent); ajugose biosynthesis II (via galactan:galactan galactosyltransferase)
Pathway class: Oligosaccharide Biosynthesis
Evidence in the reference record: computational

Summary (from the reference record of this pathway):
General Information: verbascose and ajugose are two members of the so-called 'raffinose series' of sucrosyl oligosaccharides (also known as raffinose family oligosaccharides, RFOs). Sucrosyl oligosaccharides represent a large portion of primary oligosaccharides in plants (defined as oligosaccharides synthesized by the action of a glycosyl transferase that mediates the transfer of a glycopyranosyl residue to either the glucopyranosyl or fructofuranosyl moiety of sucrose. They are differentiated from secondary oligosaccharides which are generated by the hydrolysis of higher oligosaccharides, polysaccharides or heterosides. For review, see ). Members of the raffinose series occur at least in traces in each plant family; it is one of the most widespread sucrosyl oligosaccharide series in flowering plants and might even be ubiquitous (see for review). This series comprises raffinose, stachyose, verbascose,ajugose (see also ajugose biosynthesis I (galactinol-dependent)) as well as several other compounds with a higher degree of polymerization (DP; the highest is a nonasaccharide; none of these higher-DP oligosaccharides in the series have not yet been named). The sugars of this series consist of α1,6-linked chains of D-galactose attached to the 6-glucosyl position of sucrose. They are synthesized in leaves, roots and tubers. Raffinose and stachyose are the two most commonly found oligosaccharides of this series (see stachyose biosynthesis). However, higher RFOs with DP are also found in certain species such as the frost-hardy Ajuga reptans, in which both short-chain and long-chain RFOs are present and have been speculated to act as antifreeze or antisalt agents [PMID 12232288, 12228647, 12223871, 10758476]. The biosynthesis of higher-DP RFOs appears to occurs via two routes: one is dependent on galactinol, and requires enzymes similar to that of the stachyose biosynthesis pathway, the other does not appear to require galactinol (this pathway). This latter route has been discovered recently [PMID 12232288, 12060258]. Enzymes of the pathway: A single enzyme has been described that can catalyze all the polymerization steps of this pathway. This enzyme, galactan:galactan galactosyltransferase, catalyzes the chain elongation of RFOs by transferring a terminal α-galactosyl residue from one RFO molecule to another instead of using galactinol as galactosyl donor [PMID 12060258, 15034167].

Reaction steps:
1. 2 raffinose => stachyose + sucrose (EC 2.4.1; RXN-8287)
   enzyme: alpha-galactosidase, encoded by BRAA09G048900.3.5C, BRAA09G050960.3.5C, BRAA06G025900.3.5C, BRAA02G002740.3.5C, BRAA02G002750.3.5C, BRAA02G038400.3.5C, BRAA03G003520.3.5C, BRAA03G003530.3.5C
2. 2 stachyose => verbascose + raffinose (EC 2.4.1; RXN-8286)
   enzyme: alpha-galactosidase, encoded by BRAA09G048900.3.5C, BRAA09G050960.3.5C, BRAA06G025900.3.5C, BRAA02G002740.3.5C, BRAA02G002750.3.5C, BRAA02G038400.3.5C, BRAA03G003520.3.5C, BRAA03G003530.3.5C
3. 2 verbascose => ajugose + stachyose (EC 2.4.1; RXN-8285)
   enzyme: alpha-galactosidase, encoded by BRAA09G048900.3.5C, BRAA09G050960.3.5C, BRAA06G025900.3.5C, BRAA02G002740.3.5C, BRAA02G002750.3.5C, BRAA02G038400.3.5C, BRAA03G003520.3.5C, BRAA03G003530.3.5C

Genes (8): BRAA09G048900.3.5C, BRAA09G050960.3.5C, BRAA06G025900.3.5C, BRAA02G002740.3.5C, BRAA02G002750.3.5C, BRAA02G038400.3.5C, BRAA03G003520.3.5C, BRAA03G003530.3.5C
